Organism: Solanum tuberosum
Source: MapMan bin assignment (Mercator4 v7, UniTato)

2 (2):
Soltu.DM.03G011080, Soltu.DM.11G003800

Transcriptional regulator component (1):
Soltu.DM.09G002130

MapMan bin: Plant organogenesis > leaf formation > adaxial polarity > regulatory AS1-AS2 complex
Identifier: 29.1.1.3
Parent bin: Plant organogenesis > leaf formation > adaxial polarity
Child terms with annotated genes: 29 > 1 > 1 > 3 > 2 (2); Plant organogenesis > leaf formation > adaxial polarity > regulatory AS1-AS2 complex > transcriptional regulator component *(AS1) (1)
